Valine, leucine and isoleucine biosynthesis - Methylacidiphilum infernorum
KEGG pathway min00290
Organism: Methylacidiphilum infernorum (Prokaryotes > Bacteria > Verrucomicrobiota > Methylacidiphilum)
The steps and any description are KEGG's general ones. This genome's genes are matched to them by orthology.
Class: Metabolism > Amino acid metabolism

[Valine/isoleucine biosynthesis, pyruvate => valine / 2-oxobutanoate => isoleucine (module M00019, complete in this genome)]
Step 1: Pyruvate => (S)-2-Acetolactate. (S)-2-Acetolactate + CO2 <=> 2 Pyruvate (R00226, EC 2.2.1.6). Catalysed by acetolactate synthase I/II/III large subunit: ilvB (Minf_2367); acetolactate synthase I/III small subunit: ilvH (Minf_1745).
Step 2: (S)-2-Acetolactate <=> 3-Hydroxy-3-methyl-2-oxobutanoic acid (R05071, EC 1.1.1.86). Catalysed by ketol-acid reductoisomerase: ilvC (Minf_1744).
Step 3: 3-Hydroxy-3-methyl-2-oxobutanoic acid <=> (R)-2,3-Dihydroxy-3-methylbutanoate. (R)-2,3-Dihydroxy-3-methylbutanoate + NADP+ <=> 3-Hydroxy-3-methyl-2-oxobutanoic acid + NADPH + H+ (R04440, EC 1.1.1.86). Catalysed by ketol-acid reductoisomerase: ilvC.
- Alternative to steps 2-3: (S)-2-Acetolactate => (R)-2,3-Dihydroxy-3-methylbutanoate. (R)-2,3-Dihydroxy-3-methylbutanoate + NADP+ <=> (S)-2-Acetolactate + NADPH + H+ (R04439, EC 1.1.1.86). Catalysed by ketol-acid reductoisomerase: ilvC.
Step 4: (R)-2,3-Dihydroxy-3-methylbutanoate => 3-Methyl-2-oxobutanoic acid. (R)-2,3-Dihydroxy-3-methylbutanoate <=> 3-Methyl-2-oxobutanoic acid + H2O (R04441, EC 4.2.1.9). Catalysed by dihydroxy-acid dehydratase: ilvD (Minf_2260).
Step 5: 3-Methyl-2-oxobutanoic acid => L-Valine. L-Valine + 2-Oxoglutarate <=> 3-Methyl-2-oxobutanoic acid + L-Glutamate (R01214, EC 2.6.1.42). Catalysed by branched-chain amino acid aminotransferase: ilvE (Minf_0202).
Step 6: New starting compound: 2-Oxobutanoate => (S)-2-Aceto-2-hydroxybutanoate. Pyruvate + 2-Oxobutanoate <=> (S)-2-Aceto-2-hydroxybutanoate + CO2 (R08648, EC 2.2.1.6). Catalysed by acetolactate synthase I/II/III large subunit: ilvB; acetolactate synthase I/III small subunit: ilvH.
Step 7: (S)-2-Aceto-2-hydroxybutanoate <=> (R)-3-Hydroxy-3-methyl-2-oxopentanoate (R05069, EC 1.1.1.86). Catalysed by ketol-acid reductoisomerase: ilvC.
Step 8: (R)-3-Hydroxy-3-methyl-2-oxopentanoate <=> (R)-2,3-Dihydroxy-3-methylpentanoate. (R)-2,3-Dihydroxy-3-methylpentanoate + NADP+ <=> (R)-3-Hydroxy-3-methyl-2-oxopentanoate + NADPH + H+ (R05068, EC 1.1.1.86). Catalysed by ketol-acid reductoisomerase: ilvC.
Step 9: (R)-2,3-Dihydroxy-3-methylpentanoate => (S)-3-Methyl-2-oxopentanoic acid. (R)-2,3-Dihydroxy-3-methylpentanoate <=> (S)-3-Methyl-2-oxopentanoic acid + H2O (R05070, EC 4.2.1.9). Catalysed by dihydroxy-acid dehydratase: ilvD.
Step 10: (S)-3-Methyl-2-oxopentanoic acid => L-Isoleucine. L-Isoleucine + 2-Oxoglutarate <=> (S)-3-Methyl-2-oxopentanoic acid + L-Glutamate (R02199, EC 2.6.1.42). Catalysed by branched-chain amino acid aminotransferase: ilvE.

[Leucine biosynthesis, 2-oxoisovalerate => 2-oxoisocaproate (module M00432, complete in this genome)]
Step 1: 3-Methyl-2-oxobutanoic acid + Acetyl-CoA => alpha-Isopropylmalate. alpha-Isopropylmalate + CoA <=> Acetyl-CoA + 3-Methyl-2-oxobutanoic acid + H2O (R01213, EC 2.3.3.13). Catalysed by 2-isopropylmalate synthase: leuA (Minf_1743), leuA (Minf_1980).
Step 2: alpha-Isopropylmalate <=> (2R,3S)-3-Isopropylmalate. alpha-Isopropylmalate <=> 2-Isopropylmaleate + H2O (R03968, EC 4.2.1.33). Catalysed by 3-isopropylmalate/(R)-2-methylmalate dehydratase large subunit: leuC (Minf_0745); 3-isopropylmalate/(R)-2-methylmalate dehydratase small subunit: leuD (Minf_1565). Then: (2R,3S)-3-Isopropylmalate <=> 2-Isopropylmaleate + H2O (R04001, EC 4.2.1.33). Catalysed by 3-isopropylmalate/(R)-2-methylmalate dehydratase large subunit: leuC; 3-isopropylmalate/(R)-2-methylmalate dehydratase small subunit: leuD.
Step 3: (2R,3S)-3-Isopropylmalate => 4-Methyl-2-oxopentanoate. (2R,3S)-3-Isopropylmalate + NAD+ <=> (2S)-2-Isopropyl-3-oxosuccinate + NADH + H+ (R04426, EC 1.1.1.85). Catalysed by 3-isopropylmalate dehydrogenase: leuB (Minf_1566). Then: 4-Methyl-2-oxopentanoate + CO2 <=> (2S)-2-Isopropyl-3-oxosuccinate (R01652). Non-enzymatic.

[Isoleucine biosynthesis, pyruvate => 2-oxobutanoate (module M00535, partly present)]
Step 1: Pyruvate => (R)-2-Methylmalate. Reaction R07399. No gene is listed for this step.
Step 2: (R)-2-Methylmalate => 2-Methylmaleate. (R)-2-Methylmalate <=> 2-Methylmaleate + H2O (R03896, EC 4.2.1.35). Catalysed by 3-isopropylmalate/(R)-2-methylmalate dehydratase large subunit: leuC; 3-isopropylmalate/(R)-2-methylmalate dehydratase small subunit: leuD.
Step 3: 2-Methylmaleate => D-erythro-3-Methylmalate. 2-Methylmaleate + H2O <=> D-erythro-3-Methylmalate (R03898, EC 4.2.1.35). Catalysed by 3-isopropylmalate/(R)-2-methylmalate dehydratase large subunit: leuC; 3-isopropylmalate/(R)-2-methylmalate dehydratase small subunit: leuD.
Step 4: D-erythro-3-Methylmalate => 2-Oxobutanoate. 2-Oxobutanoate + CO2 + NADH + H+ <=> D-erythro-3-Methylmalate + NAD+ (R00994, EC 1.1.1.85). Catalysed by 3-isopropylmalate dehydrogenase: leuB.

[Further reactions]
- L-Leucine <=> 4-Methyl-2-oxopentanoate. L-Leucine + 2-Oxoglutarate <=> 4-Methyl-2-oxopentanoate + L-Glutamate (R01090, EC 2.6.1.42). Catalysed by branched-chain amino acid aminotransferase: ilvE.

[Modules complete in this genome]
- Valine/isoleucine biosynthesis, pyruvate => valine / 2-oxobutanoate => isoleucine (M00019)
- Leucine biosynthesis, 2-oxoisovalerate => 2-oxoisocaproate (M00432)
